PpGpp biosynthesis in Pseudomonas mangiferae

Class: Purine metabolism. Proteins placed by automatic annotation (unreviewed entries).

Sub-pathway: ppGpp from GDP
Step 1 of 1: guanosine-3',5'-bis(diphosphate) 3'-diphosphatase (EC 3.1.7.2). Genes: spoT (FM069_11135, A0A553GYH0)
  guanosine 3',5'-bis(diphosphate) + H2O = GDP + diphosphate + H(+) [RHEA:14253]
